Pathway: Various types of N-glycan biosynthesis - Salvelinus namaycush (lake trout)
KEGG pathway snh00513
Organism: Salvelinus namaycush (lake trout) (Eukaryotes > Animals > Fishes > other Teleostei)
Derived from the reference map by orthology, which does not show that the pathway is active here.
Class: Metabolism > Glycan biosynthesis and metabolism

[Reactions]
* (Glc)3 (GlcNAc)2 (Man)9 (PP-Dol)1 + Protein asparagine => Dolichyl diphosphate + (Glc)3 (GlcNAc)2 (Man)9 (Asn)1. Protein asparagine + G00008 <=> Dolichyl diphosphate + G00009 (R05976, EC 2.4.99.18). Catalysed by dolichyl-diphosphooligosaccharide---protein glycosyltransferase: 120021979, 120027533, 120045182, 120057082; dolichyl-diphosphooligosaccharide---protein glycosyltransferase subunit 2 (ribophorin II): 120059276, rpn2 (120064952); dolichyl-diphosphooligosaccharide---protein glycosyltransferase subunit DAD1/OST2: 120051842; dolichyl-diphosphooligosaccharide---protein glycosyltransferase subunit DDOST/WBP1: 120059283, ddost (120061222); dolichyl-diphosphooligosaccharide---protein glycosyltransferase subunit MAGT1/TUSC3: tusc3 (120035192), 120036100, 120036680; transmembrane protein 258: 120052279, tmem258 (120066768); dolichyl-diphosphooligosaccharide--protein glycosyltransferase subunit KCP2: 120048756.
* (GlcNAc)2 (Man)9 (Asn)1 => (GlcNAc)2 (Man)8 (Asn)1. H2O + G00011 <=> D-Mannose + G10694 (R06722, EC 3.2.1.209). Catalysed by endoplasmic reticulum Man9GlcNAc2 1,2-alpha-mannosidase: man1b1a (120021738), 120025509, 120054209, 120063123.
* (GlcNAc)2 (Man)8 (Asn)1 => (GlcNAc)2 (Man)5 (Asn)1. G10694 + 3 H2O <=> G00012 + 3 D-Mannose (R12479, EC 3.2.1.113). Catalysed by mannosyl-oligosaccharide alpha-1,2-mannosidase: 120019708, 120024339, 120027503, 120031345, 120048341, 120058081, man1a2 (120064083).
* (GlcNAc)2 (Man)5 (Asn)1 => (GlcNAc)3 (Man)5 (Asn)1. UDP-N-acetyl-D-glucosamine + G00012 <=> UDP + G00013 (R05983, EC 2.4.1.101). Catalysed by alpha-1,3-mannosyl-glycoprotein beta-1,2-N-acetylglucosaminyltransferase: mgat1b (120022760), 120027263, 120031333, 120047580.
* (GlcNAc)3 (Man)5 (Asn)1 => (GlcNAc)3 (Man)3 (Asn)1. G00013 + 2 H2O <=> G00014 + 2 alpha-D-Mannose (R05984, EC 3.2.1.114). Catalysed by alpha-mannosidase II: 120025911, 120044213, 120054035, man2a2 (120065912).
* (GlcNAc)3 (Man)3 (Asn)1 => (GlcNAc)4 (Man)3 (Asn)1. UDP-N-acetyl-D-glucosamine + G00014 <=> UDP + G00015 (R05985, EC 2.4.1.143). Catalysed by alpha-1,6-mannosyl-glycoprotein beta-1,2-N-acetylglucosaminyltransferase: 120019015, 120019103, 120024105, 120024579.
* (GlcNAc)4 (Man)3 (Asn)1 => Core fucose. GDP-L-fucose + G00015 <=> GDP + Core fucose (R05988, EC 2.4.1.68). Catalysed by glycoprotein 6-alpha-L-fucosyltransferase: 120019495, 120023555, 120023951, 120060481.
* Core fucose => (Gal)2 (GlcNAc)4 (LFuc)1 (Man)3 (Asn)1. 2 UDP-D-galactose + Core fucose <=> 2 UDP + G00017 (R05989, EC 2.4.1.38). Catalysed by beta-1,4-galactosyltransferase 1: 120034976, 120048073, 120052222, 120052908, 120062281; beta-1,4-galactosyltransferase 2: 120020114, 120055875; beta-1,4-galactosyltransferase 3: 120030877, si:dkey-199f5.8 (120048355), b4galt3 (120061402).
* (GlcNAc)3 (Man)3 (Asn)1 => (GlcNAc)3 (LFuc)1 (Man)3 (Asn)1. GDP-L-fucose + G00014 <=> GDP + G10770 (R09319, EC 2.4.1.68). Catalysed by glycoprotein 6-alpha-L-fucosyltransferase: 120019495, 120023555, 120023951, 120060481.
* (Gal)1 (GlcNAc)3 (LFuc)1 (Man)3 (Asn)1 => (Gal)1 (GlcNAc)2 (LFuc)1 (Man)3 (Asn)1. G13057 + H2O <=> N-Acetyl-D-glucosamine + G13058 (R09323, EC 3.2.1.52). Catalysed by hexosaminidase: hexd (120030020), 120040973, 120041097.
* UDP-N-acetyl-D-glucosamine + N-Acetyl-D-glucosaminyldiphosphodolichol <=> UDP + N,N'-Chitobiosyldiphosphodolichol (R05970, EC 2.4.1.141). Catalysed by beta-1,4-N-acetylglucosaminyltransferase: 120021084, alg13 (120057605), zgc:92907 (120062349); beta-1,4-N-acetylglucosaminyltransferase: alg14 (120050285).
* GDP-D-mannose + N,N'-Chitobiosyldiphosphodolichol <=> GDP + G00003 (R05972, EC 2.4.1.142). Catalysed by beta-1,4-mannosyltransferase: 120042341, 120042352.
* GDP-D-mannose + G00003 <=> GDP + G00004 (R05973, EC 2.4.1.132). Catalysed by alpha-1,3/alpha-1,6-mannosyltransferase: alg2 (120030766), 120031113.
* UDP-N-acetyl-D-glucosamine + G00015 <=> UDP + G00020 (R05987, EC 2.4.1.145). Catalysed by alpha-1,3-mannosylglycoprotein beta-1,4-N-acetylglucosaminyltransferase A/B: 120046988, 120048047, 120058494, mgat4b (120062256), 120062312, 120064309.
* G00005 + GDP-D-mannose <=> G10526 + GDP (R06127, EC 2.4.1.131). Catalysed by alpha-1,2-mannosyltransferase: 120051230, 120058378.
* G10526 + GDP-D-mannose <=> G00006 + GDP (R06128, EC 2.4.1.131). Catalysed by alpha-1,2-mannosyltransferase: 120051230, 120058378.
* GDP-D-mannose + G00004 <=> GDP + G00005 (R06238, EC 2.4.1.257). Catalysed by alpha-1,3/alpha-1,6-mannosyltransferase: alg2, 120031113.
* Dolichyl phosphate D-mannose + G00006 <=> Dolichyl phosphate + G10595 (R06258, EC 2.4.1.258). Catalysed by alpha-1,3-mannosyltransferase: alg3 (120020124), 120056216.
* Dolichyl phosphate D-mannose + G10596 <=> Dolichyl phosphate + G10597 (R06260, EC 2.4.1.260). Catalysed by alpha-1,6-mannosyltransferase: alg12 (120031914).
* Dolichyl phosphate D-mannose + G10597 <=> Dolichyl phosphate + G00007 (R06261, EC 2.4.1.261). Catalysed by alpha-1,2-mannosyltransferase: alg9 (120043441).

[Interactions and regulation (reference wiring, genes placed by orthology)]
* man1b1a group (man1b1a, 120025509 [MAN1B], 120054209 [MAN1B], 120063123 [MAN1B]) is linked to man1a2 group (man1a2, 120019708 [MAN1A_C], 120024339 [MAN1A_C], 120027503 [MAN1A_C], 120031345 [MAN1A_C], 120048341 [MAN1A_C], 120058081 [MAN1A_C]) (relation type not given).
* man1a2 group is linked to mgat1b group (mgat1b, 120027263 [MGAT1], 120031333 [MGAT1], 120047580 [MGAT1]) (relation type not given).
* mgat1b group is linked to man2a2 group (man2a2, 120025911 [MAN2], 120044213 [MAN2], 120054035 [MAN2]) (relation type not given).
* man2a2 group is linked to 120019015 [MGAT2] group (120019015 [MGAT2], 120019103 [MGAT2], 120024105 [MGAT2], 120024579 [MGAT2]) (relation type not given).

[Other genes on the map]
* 120020500: CMP-N-acetylneuraminate-beta-1,4-galactoside alpha-2,3-sialyltransferase-like isoform X1 [K00781; EC 2.4.3.6]
* 120052625: CMP-N-acetylneuraminate-beta-1,4-galactoside alpha-2,3-sialyltransferase-like isoform X1 [K00781; EC 2.4.3.6]
* st3gal3a (120054564): ST3 beta-galactoside alpha-2,3-sialyltransferase 3a [K00781; EC 2.4.3.6]
* 120055788: CMP-N-acetylneuraminate-beta-1,4-galactoside alpha-2,3-sialyltransferase-like isoform X1 [K00781; EC 2.4.3.6]
* b4galnt3b (120065861): beta-1,4-N-acetylgalactosaminyltransferase 3 [K09656; EC 2.4.1.244]
* b4galnt4a (120066544): N-acetyl-beta-glucosaminyl-glycoprotein 4-beta-N-acetylgalactosaminyltransferase 1 [K09657; EC 2.4.1.244]
* 120020927: beta-hexosaminidase subunit beta-like isoform X1 [K12373; EC 3.2.1.52]
* 120026090: beta-hexosaminidase subunit beta-like isoform X1 [K12373; EC 3.2.1.52]
* 120039940: beta-hexosaminidase subunit alpha-like isoform X1 [K12373; EC 3.2.1.52]
* 120053306: alpha-1,3-mannosyl-glycoprotein 4-beta-N-acetylglucosaminyltransferase C-like [K13748; EC 2.4.1.201, 2.4.1.145]
* 120053529: alpha-1,3-mannosyl-glycoprotein 4-beta-N-acetylglucosaminyltransferase C-like [K13748; EC 2.4.1.201, 2.4.1.145]
* 120061718: alpha-1,3-mannosyl-glycoprotein 4-beta-N-acetylglucosaminyltransferase C-like [K13748; EC 2.4.1.201, 2.4.1.145]
* 120065888: alpha-1,3-mannosyl-glycoprotein 4-beta-N-acetylglucosaminyltransferase C-like [K13748; EC 2.4.1.201, 2.4.1.145]
* 120065895: alpha-1,3-mannosyl-glycoprotein 4-beta-N-acetylglucosaminyltransferase C-like [K13748; EC 2.4.1.201, 2.4.1.145]

[Modules complete in this genome]
* N-glycosylation by oligosaccharyltransferase (M00072)
